Pathway: Fatty acid biosynthesis - Campylobacter porcelli
KEGG pathway camy00061
Organism: Campylobacter porcelli (Prokaryotes > Bacteria > Campylobacterota > Campylobacter)
Derived from the reference map by orthology, which does not show that the pathway is active here.
Class: Metabolism > Lipid metabolism

Fatty acid biosynthesis, elongation (module M00083, complete in this genome):
Step 1: Acetyl-[acyl-carrier protein] + Malonyl-[acyl-carrier protein] => Acetoacetyl-[acp]. Acetyl-[acyl-carrier protein] + Malonyl-[acyl-carrier protein] <=> Acetoacetyl-[acp] + CO2 + Acyl-carrier protein (R04355, EC 2.3.1.179). Catalysed by 3-oxoacyl-[acyl-carrier-protein] synthase II: fabF (CSUIS_1254).
Step 2: Acetoacetyl-[acp] <=> (3R)-3-Hydroxybutanoyl-[acyl-carrier protein]. (3R)-3-Hydroxybutanoyl-[acyl-carrier protein] + NADP+ <=> Acetoacetyl-[acp] + NADPH + H+ (R04533, EC 1.1.1.100). Catalysed by 3-oxoacyl-[acyl-carrier protein] reductase: fabG (CSUIS_1252), CSUIS_1507.
Step 3: (3R)-3-Hydroxybutanoyl-[acyl-carrier protein] <=> But-2-enoyl-[acyl-carrier protein]. (3R)-3-Hydroxybutanoyl-[acyl-carrier protein] <=> But-2-enoyl-[acyl-carrier protein] + H2O (R04428, EC 4.2.1.59). Catalysed by 3-hydroxyacyl-[acyl-carrier-protein] dehydratase: fabZ (CSUIS_0223).
Step 4: But-2-enoyl-[acyl-carrier protein] <=> Butyryl-[acp]. Butyryl-[acp] + NAD+ <=> But-2-enoyl-[acyl-carrier protein] + NADH + H+ (R04429, EC 1.3.1.9). Catalysed by enoyl-[acyl-carrier protein] reductase I: fabI (CSUIS_0372). Alternatively: Butyryl-[acp] + NADP+ <=> But-2-enoyl-[acyl-carrier protein] + NADPH + H+ (R04430, EC 1.3.1.10). Catalysed by enoyl-[acyl-carrier protein] reductase I: fabI.
Step 5: Butyryl-[acp] + Malonyl-[acyl-carrier protein] => 3-Oxohexanoyl-[acp]. Butyryl-[acp] + Malonyl-[acyl-carrier protein] <=> 3-Oxohexanoyl-[acp] + CO2 + Acyl-carrier protein (R04952, EC 2.3.1.179). Catalysed by 3-oxoacyl-[acyl-carrier-protein] synthase II: fabF.
Step 6: 3-Oxohexanoyl-[acp] <=> (3R)-3-Hydroxyhexanoyl-[acyl-carrier protein]. (3R)-3-Hydroxyhexanoyl-[acyl-carrier protein] + NADP+ <=> 3-Oxohexanoyl-[acp] + NADPH + H+ (R04953, EC 1.1.1.100). Catalysed by 3-oxoacyl-[acyl-carrier protein] reductase: fabG, CSUIS_1507.
Step 7: (3R)-3-Hydroxyhexanoyl-[acyl-carrier protein] <=> trans-Hex-2-enoyl-[acp]. (3R)-3-Hydroxyhexanoyl-[acyl-carrier protein] <=> trans-Hex-2-enoyl-[acp] + H2O (R04954, EC 4.2.1.59). Catalysed by 3-hydroxyacyl-[acyl-carrier-protein] dehydratase: fabZ.
Step 8: trans-Hex-2-enoyl-[acp] <=> Hexanoyl-[acp]. Hexanoyl-[acp] + NAD+ <=> trans-Hex-2-enoyl-[acp] + NADH + H+ (R04955, EC 1.3.1.9). Catalysed by enoyl-[acyl-carrier protein] reductase I: fabI. Alternatively: Hexanoyl-[acp] + NADP+ <=> trans-Hex-2-enoyl-[acp] + NADPH + H+ (R04956, EC 1.3.1.10). Catalysed by enoyl-[acyl-carrier protein] reductase I: fabI.
Step 9: Hexanoyl-[acp] + Malonyl-[acyl-carrier protein] => 3-Oxooctanoyl-[acp]. Hexanoyl-[acp] + Malonyl-[acyl-carrier protein] <=> 3-Oxooctanoyl-[acp] + CO2 + Acyl-carrier protein (R04957, EC 2.3.1.179). Catalysed by 3-oxoacyl-[acyl-carrier-protein] synthase II: fabF.
Step 10: 3-Oxooctanoyl-[acp] <=> (3R)-3-Hydroxyoctanoyl-[acyl-carrier protein]. (3R)-3-Hydroxyoctanoyl-[acyl-carrier protein] + NADP+ <=> 3-Oxooctanoyl-[acp] + NADPH + H+ (R04536, EC 1.1.1.100). Catalysed by 3-oxoacyl-[acyl-carrier protein] reductase: fabG, CSUIS_1507.
Step 11: (3R)-3-Hydroxyoctanoyl-[acyl-carrier protein] <=> trans-Oct-2-enoyl-[acp]. (3R)-3-Hydroxyoctanoyl-[acyl-carrier protein] <=> trans-Oct-2-enoyl-[acp] + H2O (R04537, EC 4.2.1.59). Catalysed by 3-hydroxyacyl-[acyl-carrier-protein] dehydratase: fabZ.
Step 12: trans-Oct-2-enoyl-[acp] <=> Octanoyl-[acp]. Octanoyl-[acp] + NAD+ <=> trans-Oct-2-enoyl-[acp] + NADH + H+ (R04958, EC 1.3.1.9). Catalysed by enoyl-[acyl-carrier protein] reductase I: fabI. Alternatively: Octanoyl-[acp] + NADP+ <=> trans-Oct-2-enoyl-[acp] + NADPH + H+ (R04959, EC 1.3.1.10). Catalysed by enoyl-[acyl-carrier protein] reductase I: fabI.
Step 13: Octanoyl-[acp] + Malonyl-[acyl-carrier protein] => 3-Oxodecanoyl-[acp]. Octanoyl-[acp] + Malonyl-[acyl-carrier protein] <=> 3-Oxodecanoyl-[acp] + CO2 + Acyl-carrier protein (R04960, EC 2.3.1.179). Catalysed by 3-oxoacyl-[acyl-carrier-protein] synthase II: fabF.
Step 14: 3-Oxodecanoyl-[acp] <=> (3R)-3-Hydroxydecanoyl-[acyl-carrier protein]. (3R)-3-Hydroxydecanoyl-[acyl-carrier protein] + NADP+ <=> 3-Oxodecanoyl-[acp] + NADPH (R04534, EC 1.1.1.100). Catalysed by 3-oxoacyl-[acyl-carrier protein] reductase: fabG, CSUIS_1507.
Step 15: (3R)-3-Hydroxydecanoyl-[acyl-carrier protein] <=> trans-Dec-2-enoyl-[acp]. (3R)-3-Hydroxydecanoyl-[acyl-carrier protein] <=> trans-Dec-2-enoyl-[acp] + H2O (R04535, EC 4.2.1.59). Catalysed by 3-hydroxyacyl-[acyl-carrier-protein] dehydratase: fabZ.
Step 16: trans-Dec-2-enoyl-[acp] <=> Decanoyl-[acp]. Decanoyl-[acp] + NAD+ <=> trans-Dec-2-enoyl-[acp] + NADH + H+ (R04961, EC 1.3.1.9). Catalysed by enoyl-[acyl-carrier protein] reductase I: fabI. Alternatively: Decanoyl-[acp] + NADP+ <=> trans-Dec-2-enoyl-[acp] + NADPH + H+ (R04962, EC 1.3.1.10). Catalysed by enoyl-[acyl-carrier protein] reductase I: fabI.
Step 17: Decanoyl-[acp] + Malonyl-[acyl-carrier protein] => 3-Oxododecanoyl-[acp]. Decanoyl-[acp] + Malonyl-[acyl-carrier protein] <=> 3-Oxododecanoyl-[acp] + CO2 + Acyl-carrier protein (R04963, EC 2.3.1.179). Catalysed by 3-oxoacyl-[acyl-carrier-protein] synthase II: fabF.
Step 18: 3-Oxododecanoyl-[acp] <=> (3R)-3-Hydroxydodecanoyl-[acyl-carrier protein]. (3R)-3-Hydroxydodecanoyl-[acyl-carrier protein] + NADP+ <=> 3-Oxododecanoyl-[acp] + NADPH + H+ (R04964, EC 1.1.1.100). Catalysed by 3-oxoacyl-[acyl-carrier protein] reductase: fabG, CSUIS_1507.
Step 19: (3R)-3-Hydroxydodecanoyl-[acyl-carrier protein] <=> trans-Dodec-2-enoyl-[acp]. (3R)-3-Hydroxydodecanoyl-[acyl-carrier protein] <=> trans-Dodec-2-enoyl-[acp] + H2O (R04965, EC 4.2.1.59). Catalysed by 3-hydroxyacyl-[acyl-carrier-protein] dehydratase: fabZ.
Step 20: trans-Dodec-2-enoyl-[acp] <=> Dodecanoyl-[acyl-carrier protein]. Dodecanoyl-[acyl-carrier protein] + NAD+ <=> trans-Dodec-2-enoyl-[acp] + NADH + H+ (R04724, EC 1.3.1.9). Catalysed by enoyl-[acyl-carrier protein] reductase I: fabI. Alternatively: Dodecanoyl-[acyl-carrier protein] + NADP+ <=> trans-Dodec-2-enoyl-[acp] + NADPH + H+ (R04725, EC 1.3.1.10). Catalysed by enoyl-[acyl-carrier protein] reductase I: fabI.
Step 21: Dodecanoyl-[acyl-carrier protein] + Malonyl-[acyl-carrier protein] => 3-Oxotetradecanoyl-[acp]. Dodecanoyl-[acyl-carrier protein] + Malonyl-[acyl-carrier protein] <=> 3-Oxotetradecanoyl-[acp] + CO2 + Acyl-carrier protein (R04726, EC 2.3.1.179). Catalysed by 3-oxoacyl-[acyl-carrier-protein] synthase II: fabF.
Step 22: 3-Oxotetradecanoyl-[acp] <=> (3R)-3-Hydroxytetradecanoyl-[acyl-carrier protein]. (3R)-3-Hydroxytetradecanoyl-[acyl-carrier protein] + NADP+ <=> 3-Oxotetradecanoyl-[acp] + NADPH + H+ (R04566, EC 1.1.1.100). Catalysed by 3-oxoacyl-[acyl-carrier protein] reductase: fabG, CSUIS_1507.
Step 23: (3R)-3-Hydroxytetradecanoyl-[acyl-carrier protein] <=> trans-Tetradec-2-enoyl-[acp]. (3R)-3-Hydroxytetradecanoyl-[acyl-carrier protein] <=> trans-Tetradec-2-enoyl-[acp] + H2O (R04568, EC 4.2.1.59). Catalysed by 3-hydroxyacyl-[acyl-carrier-protein] dehydratase: fabZ.
Step 24: trans-Tetradec-2-enoyl-[acp] <=> Tetradecanoyl-[acp]. Tetradecanoyl-[acp] + NAD+ <=> trans-Tetradec-2-enoyl-[acp] + NADH + H+ (R04966, EC 1.3.1.9). Catalysed by enoyl-[acyl-carrier protein] reductase I: fabI. Alternatively: Tetradecanoyl-[acp] + NADP+ <=> trans-Tetradec-2-enoyl-[acp] + NADPH + H+ (R04967, EC 1.3.1.10). Catalysed by enoyl-[acyl-carrier protein] reductase I: fabI.
Step 25: Tetradecanoyl-[acp] + Malonyl-[acyl-carrier protein] => 3-Oxohexadecanoyl-[acp]. Tetradecanoyl-[acp] + Malonyl-[acyl-carrier protein] <=> 3-Oxohexadecanoyl-[acp] + CO2 + Acyl-carrier protein (R04968, EC 2.3.1.179). Catalysed by 3-oxoacyl-[acyl-carrier-protein] synthase II: fabF.
Step 26: 3-Oxohexadecanoyl-[acp] <=> (3R)-3-Hydroxypalmitoyl-[acyl-carrier protein]. (3R)-3-Hydroxypalmitoyl-[acyl-carrier protein] + NADP+ <=> 3-Oxohexadecanoyl-[acp] + NADPH + H+ (R04543, EC 1.1.1.100). Catalysed by 3-oxoacyl-[acyl-carrier protein] reductase: fabG, CSUIS_1507.
Step 27: (3R)-3-Hydroxypalmitoyl-[acyl-carrier protein] <=> trans-Hexadec-2-enoyl-[acp]. (3R)-3-Hydroxypalmitoyl-[acyl-carrier protein] <=> trans-Hexadec-2-enoyl-[acp] + H2O (R04544, EC 4.2.1.59). Catalysed by 3-hydroxyacyl-[acyl-carrier-protein] dehydratase: fabZ.
Step 28: trans-Hexadec-2-enoyl-[acp] <=> Hexadecanoyl-[acp]. Hexadecanoyl-[acp] + NAD+ <=> trans-Hexadec-2-enoyl-[acp] + NADH + H+ (R04969, EC 1.3.1.9). Catalysed by enoyl-[acyl-carrier protein] reductase I: fabI. Alternatively: Hexadecanoyl-[acp] + NADP+ <=> trans-Hexadec-2-enoyl-[acp] + NADPH + H+ (R04970, EC 1.3.1.10). Catalysed by enoyl-[acyl-carrier protein] reductase I: fabI.

Fatty acid biosynthesis, initiation (module M00082, complete in this genome):
Step 1: Acetyl-CoA <=> Malonyl-CoA. ATP + Acetyl-CoA + HCO3- <=> ADP + Orthophosphate + Malonyl-CoA (R00742, EC 6.4.1.2). Catalysed by acetyl-CoA carboxylase, biotin carboxylase subunit: accC (CSUIS_0260); acetyl-CoA carboxylase carboxyl transferase subunit alpha: accA (CSUIS_1255); acetyl-CoA carboxylase carboxyl transferase subunit beta: accD (CSUIS_0179); acetyl-CoA carboxylase biotin carboxyl carrier protein: accB (CSUIS_0259).
Step 2: Malonyl-CoA => Malonyl-[acyl-carrier protein]. Malonyl-CoA + Acyl-carrier protein <=> CoA + Malonyl-[acyl-carrier protein] (R01626, EC 2.3.1.39). Catalysed by [acyl-carrier-protein] S-malonyltransferase: fabD (CSUIS_1295).
Step 3: From the substrate of step 1: Acetyl-CoA => Acetyl-[acyl-carrier protein]. Reaction R01624. No gene is listed for this step.
Step 4: Acetyl-[acyl-carrier protein] + Malonyl-[acyl-carrier protein] => Acetoacetyl-[acp]. Reaction R04355 (fabF), as in step 1 of module M00083.
* Alternative to steps 3-4: Acetyl-CoA + Malonyl-[acyl-carrier protein] => Acetoacetyl-[acp]. Acetyl-CoA + Malonyl-[acyl-carrier protein] <=> Acetoacetyl-[acp] + CoA + CO2 (R10707, EC 2.3.1.180). Catalysed by 3-oxoacyl-[acyl-carrier-protein] synthase III: CSUIS_0479, fabH (CSUIS_1408).

Further reactions:
* Hexadecanoic acid => Palmitoyl-CoA. ATP + Hexadecanoic acid + CoA <=> AMP + Palmitoyl-CoA + Diphosphate (R01280, EC 6.2.1.3). Catalysed by long-chain-fatty-acid---CoA ligase: CSUIS_1506.
* Acyl-[acyl-carrier protein] + Malonyl-[acyl-carrier protein] => 3-Oxoacyl-[acyl-carrier protein]. Acyl-[acyl-carrier protein] + Malonyl-[acyl-carrier protein] <=> 3-Oxoacyl-[acyl-carrier protein] + CO2 + Acyl-carrier protein (R02768, EC 2.3.1.179). Catalysed by 3-oxoacyl-[acyl-carrier-protein] synthase II: fabF.
* 3-Oxoacyl-[acyl-carrier protein] <=> (3R)-3-Hydroxyacyl-[acyl-carrier protein]. (3R)-3-Hydroxyacyl-[acyl-carrier protein] + NADP+ <=> 3-Oxoacyl-[acyl-carrier protein] + NADPH + H+ (R02767, EC 1.1.1.100). Catalysed by 3-oxoacyl-[acyl-carrier protein] reductase: fabG, CSUIS_1507.
* (3R)-3-Hydroxyacyl-[acyl-carrier protein] <=> trans-2,3-Dehydroacyl-[acyl-carrier protein]. (3R)-3-Hydroxyacyl-[acyl-carrier protein] <=> trans-2,3-Dehydroacyl-[acyl-carrier protein] + H2O (R10208, EC 4.2.1.59). Catalysed by 3-hydroxyacyl-[acyl-carrier-protein] dehydratase: fabZ.
* trans-2,3-Dehydroacyl-[acyl-carrier protein] <=> Acyl-[acyl-carrier protein]. Acyl-[acyl-carrier protein] + NAD+ <=> trans-2,3-Dehydroacyl-[acyl-carrier protein] + NADH + H+ (R01403, EC 1.3.1.9). Catalysed by enoyl-[acyl-carrier protein] reductase I: fabI.
* trans-2,3-Dehydroacyl-[acyl-carrier protein] <=> Acyl-[acyl-carrier protein]. Acyl-[acyl-carrier protein] + NADP+ <=> trans-2,3-Dehydroacyl-[acyl-carrier protein] + NADPH + H+ (R01404, EC 1.3.1.10). Catalysed by enoyl-[acyl-carrier protein] reductase I: fabI.
* Hexadecanoyl-[acp] + Malonyl-[acyl-carrier protein] => 3-Oxostearoyl-[acp]. Hexadecanoyl-[acp] + Malonyl-[acyl-carrier protein] <=> 3-Oxostearoyl-[acp] + Acyl-carrier protein + CO2 (R07762, EC 2.3.1.179). Catalysed by 3-oxoacyl-[acyl-carrier-protein] synthase II: fabF.
* 3-Oxostearoyl-[acp] <=> (3R)-3-Hydroxyoctadecanoyl-[acyl-carrier protein]. 3-Oxostearoyl-[acp] + NADPH + H+ <=> (3R)-3-Hydroxyoctadecanoyl-[acyl-carrier protein] + NADP+ (R07763, EC 1.1.1.100). Catalysed by 3-oxoacyl-[acyl-carrier protein] reductase: fabG, CSUIS_1507.
* (3R)-3-Hydroxyoctadecanoyl-[acyl-carrier protein] <=> (2E)-Octadecenoyl-[acp]. (3R)-3-Hydroxyoctadecanoyl-[acyl-carrier protein] <=> (2E)-Octadecenoyl-[acp] + H2O (R07764, EC 2.3.1.-, 4.2.1.-). Catalysed by 3-hydroxyacyl-[acyl-carrier-protein] dehydratase: fabZ.
* (2E)-Octadecenoyl-[acp] <=> Octadecanoyl-[acyl-carrier protein]. (2E)-Octadecenoyl-[acp] + NADH + H+ <=> Octadecanoyl-[acyl-carrier protein] + NAD+ (R07765, EC 1.3.1.9). Catalysed by enoyl-[acyl-carrier protein] reductase I: fabI.
* Long-chain fatty acid => Long-chain acyl-CoA. ATP + Long-chain fatty acid + CoA <=> AMP + Diphosphate + Long-chain acyl-CoA (R00390, EC 6.2.1.3). Catalysed by long-chain-fatty-acid---CoA ligase: CSUIS_1506.

Modules complete in this genome:
* beta-Oxidation, acyl-CoA synthesis (M00086)
* Fatty acid biosynthesis, initiation (M00082)
* Fatty acid biosynthesis, elongation (M00083)
